Phosphatidylethanolamine biosynthesis in Paxillus involutus ATCC 200175

Class: Phospholipid metabolism. Proteins placed by automatic annotation (unreviewed entries).

Sub-pathway: phosphatidylethanolamine from CDP-diacylglycerol
Step 2 of 2: phosphatidylserine decarboxylase (EC 4.1.1.65). Genes: PSD1 (PAXINDRAFT_171188, A0A0C9TA23), PSD2 (PAXINDRAFT_81717, A0A0C9U0C2), PSD1 (PAXINDRAFT_169554, A0A0C9U607)
  a 1,2-diacyl-sn-glycero-3-phospho-L-serine + H(+) = a 1,2-diacyl-sn-glycero-3-phosphoethanolamine + CO2 [RHEA:20828]
